Organism: Priestia filamentosa. Proteins placed by automatic annotation (unreviewed entries).

Sub-pathway: D-fructose 6-phosphate from N-acetylneuraminate
Step 5 of 5: glucosamine-6-phosphate deaminase (EC 3.5.99.6). Genes: nagB (BEH_02355, A0A1X7FVP4)
  alpha-D-glucosamine 6-phosphate + H2O = beta-D-fructose 6-phosphate + NH4(+) [RHEA:12172]

Pathway: N-acetylneuraminate degradation (amino-sugar metabolism) in Priestia filamentosa.
